EMBL GEMs Lactobacillus mellifer Bin4: Pyruvate metabolism
Organism: Lactobacillus mellifer Bin4
9 reactions and 8 genes.
The model file names no subsystems; reactions are grouped by the subsystem or pathway that their identifiers have in BiGG, VMH, KEGG or MetaCyc, so a group may be only a fragment of its pathway.

reaction | equation | compartment | EC | gene rule | PMID
ACKr: Acetate kinase | Acetate + ATP <-> Acetyl phosphate + ADP | cytosol | 2.7.2.15 | WP_046315882.1 or WP_046318012.1 | -
PTAr: Phosphotransacetylase | Acetyl-CoA + Phosphate <-> Acetyl phosphate + CoA | cytosol | 2.3.1.8 | WP_046316846.1 | -
ALR3: Aldose reductase (acetol) | Acetol + H+ + NADPH -> (S)-Propane-1,2-diol + NADP+ | cytosol | - | WP_046315880.1 | -
LDH_D: D-lactate dehydrogenase | D-Lactate + NAD+ <-> H+ + NADH + Pyruvate | cytosol | 1.1.1.28 | WP_046315195.1 or WP_046317568.1 | -
POX2: Pyruvate Oxidase (2) | H+ + H2O + 1.5 O2 + Phosphate + Pyruvate -> Acetyl phosphate + CO2 + 2 Hydrogen peroxide | cytosol | - | WP_046317584.1 | -
ACALD: Acetaldehyde dehydrogenase (acetylating) | Acetaldehyde + CoA + NAD+ <-> Acetyl-CoA + H+ + NADH | cytosol | 1.2.1.10 | WP_046317603.1 | -
ADHEr: Acetaldehyde dehydrogenase | Acetyl-CoA + 2 H+ + 2 NADH -> CoA + Ethanol + 2 NAD+ | cytosol | - | WP_046317603.1 | -
ALCD2x: Alcohol dehydrogenase (ethanol) | Ethanol + NAD+ <-> Acetaldehyde + H+ + NADH | cytosol | 1.1.1.71 | WP_046317603.1 | -
ALCD2ir: Alcohol dehydrogenase  reverse rxn  acetaldehyde   ethanol | Acetaldehyde + H+ + NADH -> Ethanol + NAD+ | cytosol | 1.1.1.71 | WP_046317603.1 | -